AGORA2 Aeromonas jandaei Riv2: Lipopolysaccharide biosynthesis
Organism: Aeromonas jandaei Riv2
30 reactions and 18 genes.

1. 3-deoxy-D-manno-octulosonic-acid 8-phosphate synthease, reversible (KDOPSr), EC 2.5.1.55
   D-Arabinose 5-phosphate + H2O + Phosphoenolpyruvate <=> 3-Deoxy-D-manno-octulosonate 8-phosphate + phosphate  (cytosol)
   Genes: g.239699.CDS.3528

2. 3-deoxy-manno-octulosonate-8-phosphatase (KDOPP), EC 3.1.3.45
   H2O + 3-Deoxy-D-manno-octulosonate 8-phosphate => 3-Deoxy-D-manno-2-octulosonate + phosphate  (cytosol)
   Genes: g.239699.CDS.3046

3. 3-deoxy-manno-octulosonate cytidylyltransferase (KDOCT2), EC 2.7.7.38
   CTP + 3-Deoxy-D-manno-2-octulosonate => CMP-3-deoxy-D-manno-octulosonate + Diphosphate  (cytosol)
   Genes: g.239699.CDS.1155 or g.239699.CDS.743

4. 3-deoxy-D-manno-octulosonic acid transferase (CDOSKT), EC 2.4.99.13
   CMP-3-deoxy-D-manno-octulosonate + KDO-lipid IV(A) <=> CMP + H+ + KDO(2)-lipid IV(A)  (cytosol)

5. Endotoxin Synthesis (lauroyl transferase) (EDTXS1), EC 2.3.1.-
   Dodecanoyl-ACP (n-C12:0ACP) + KDO(2)-lipid IV(A) => acyl carrier protein + KDO(2)-lipid IV(A) with laurate  (cytosol)
   Genes: g.239699.CDS.2129

6. Endotoxin Synthesis (myristoyl transferase) (EDTXS2), EC 2.3.1.-
   KDO(2)-lipid IV(A) with laurate + Myristoyl-ACP (n-C14:0ACP) => acyl carrier protein + KDO(2)-lipid (A)  (cytosol)
   Genes: g.239699.CDS.3763 or g.239699.CDS.3714

7. heptosyltransferase I (LPS core synthesis) (HEPT1), EC 2.4.1.-
   ADP-L-glycero-D-manno-heptose + KDO(2)-lipid (A) => ADP + H+ + heptosyl-kdo2-lipidA  (cytosol)
   Genes: g.239699.CDS.3146

8. heptosyltransferase II (LPS core synthesis) (HEPT2), EC 2.4.1.-
   ADP-L-glycero-D-manno-heptose + heptosyl-kdo2-lipidA => ADP + H+ + heptosyl-heptosyl-kdo2-lipidA  (cytosol)
   Genes: g.239699.CDS.3803 or g.239699.CDS.3665 or g.239699.CDS.3444

9. LPS heptose kinase I (LPS core synthesis) (HEPK1), EC 2.7.1.166
   ATP + heptosyl-heptosyl-kdo2-lipidA => ADP + H+ + phospho-heptosyl-heptosyl-kdo2-lipidA  (cytosol)

10. heptosyltransferase III (LPS core synthesis) (HEPT3), EC 2.4.1.-
   ADP-L-glycero-D-manno-heptose + phospho-heptosyl-heptosyl-kdo2-lipidA => ADP + H+ + heptosyl-phospho-heptosyl-heptosyl-kdo2-lipidA  (cytosol)

11. LPS heptose kinase II (LPS core synthesis) (HEPK2), EC 2.7.1.167
   ATP + heptosyl-phospho-heptosyl-heptosyl-kdo2-lipidA => ADP + H+ + phospho-heptosyl-phospho-heptosyl-heptosyl-kdo2-lipidA  (cytosol)

12. 3-deoxy-D-manno-octulosonic acid transferase III (LPS core biosynthesis) (MOAT3C), EC 2.4.99.12
   CMP-3-deoxy-D-manno-octulosonate + phospho-heptosyl-phospho-heptosyl-heptosyl-kdo2-lipidA => CMP + H+ + kdo-phospho-heptosyl-phospho-heptosyl-heptosyl-kdo2-lipidA  (cytosol)

13. rhamnosyltransferase I (LPS core biosynthesis) (RHAT1), EC 2.4.1.-
   dTDP-L-rhamnose + kdo-phospho-heptosyl-phospho-heptosyl-heptosyl-kdo2-lipidA => dTDP + H+ + inner core oligosaccharide lipid A (E coli)  (cytosol)

14. glucosyltransferase I (LPS core synthesis) (GLCTR1), EC 2.4.1.-
   inner core oligosaccharide lipid A (E coli) + UDPglucose => glucosyl-inner core oligosaccharide lipid A + H+ + UDP  (cytosol)

15. galactosyltransferase I (LPS core synthesis) (GALT1), EC 2.4.1.-
   glucosyl-inner core oligosaccharide lipid A + UDPglucose => galactosyl-glucosyl-inner core oligosaccharide lipid A + H+ + UDP  (cytosol)

16. glucosyltransferase II (LPS core synthesis) (GLCTR2), EC 2.4.1.-
   galactosyl-glucosyl-inner core oligosaccharide lipid A + UDPglucose => glucosyl-galactosyl-glucosyl-inner core oligosaccharide lipid A + H+ + UDP  (cytosol)

17. glucosyltransferase III (LPS core synthesis) (GLCTR3), EC 2.4.1.-
   glucosyl-galactosyl-glucosyl-inner core oligosaccharide lipid A + UDPglucose => glucosyl-glucosyl-galactosyl-glucosyl-inner core oligosaccharide lipid A + H+ + UDP  (cytosol)

18. heptosyltransferase IV (LPS core synthesis) (HEPT4), EC 2.4.1.56
   ADP-L-glycero-D-manno-heptose + glucosyl-glucosyl-galactosyl-glucosyl-inner core oligosaccharide lipid A => ADP + core oligosaccharide lipid A + H+  (cytosol)

19. 3-deoxy-D-manno-octulosonic acid transferase (MOAT), EC 2.4.99.12
   CMP-3-deoxy-D-manno-octulosonate + 2,3,23-Tetrakis(beta-hydroxymyristoyl)-D-glucosaminyl-1,6-beta-D-glucosamine 1,4-bisphosphate => CMP + H+ + KDO-lipid IV(A)  (cytosol)

20. sedoheptulose 7-phosphate isomerase (reversible) (S7PIr), EC 5.3.1.-
   Sedoheptulose 7-phosphate <=> D-Glycero-D-manno-heptose 7-phosphate  (cytosol)

21. D-glycero-D-manno-heptose 7-phosphate kinase (GMHEPK), EC 2.7.1.167, 2.7.7.70
   ATP + D-Glycero-D-manno-heptose 7-phosphate => ADP + D-Glycero-D-manno-heptose 1,7-bisphosphate + H+  (cytosol)

22. D-glycero-D-manno-heptose 1,7-bisphosphate phosphatase (GMHEPPA), EC 3.1.3.82, 3.1.3.83
   D-Glycero-D-manno-heptose 1,7-bisphosphate + H2O => D-Glycero-D-manno-heptose 1-phosphate + phosphate  (cytosol)
   Genes: g.239699.CDS.4081

23. D-glycero-D-manno-hepose 1-phosphate adenyltransferase (GMHEPAT), EC 2.7.1.167, 2.7.7.70
   ATP + D-Glycero-D-manno-heptose 1-phosphate + H+ => ADP-D-glycero-D-manno-heptose + Diphosphate  (cytosol)

24. ADP-D-glycero-D-manno-heptose epimerase (AGMHE), EC 5.1.3.20
   ADP-D-glycero-D-manno-heptose => ADP-L-glycero-D-manno-heptose  (cytosol)
   Genes: g.239699.CDS.2121

25. dTDP-4-dehydrorhamnose reductase, reversible (TDPDRRr), EC 1.1.1.133
   dTDP-4-dehydro-6-deoxy-L-mannose(2-) + H+ + NADPH <=> dTDP-L-rhamnose + NADP+  (cytosol)

26. UDP-3-O-acetylglucosamine deacetylase (UHGADA), EC 3.5.1.108
   H2O + UDP-3-O-(3-hydroxytetradecanoyl)-N-acetylglucosamine => Acetate + UDP-3-O-(3-hydroxytetradecanoyl)-D-glucosamine  (cytosol)
   Genes: g.239699.CDS.3417

27. UDP-3-O-(3-hydroxymyristoyl)glucosamine acyltransferase (U23GAAT), EC 2.3.1.191
   (R)-3-Hydroxytetradecanoyl-[acyl-carrier protein] + UDP-3-O-(3-hydroxytetradecanoyl)-D-glucosamine => acyl carrier protein + H+ + UDP-2,3-bis(3-hydroxytetradecanoyl)glucosamine  (cytosol)
   Genes: g.239699.CDS.747

28. Lipid A disaccaride synthase (LPADSS), EC 2.4.1.182
   2,3-Bis(3-hydroxytetradecanoyl)-beta-D-glucosaminyl 1-phosphate + UDP-2,3-bis(3-hydroxytetradecanoyl)glucosamine => H+ + Lipid A Disaccharide + UDP  (cytosol)
   Genes: g.239699.CDS.863

29. Tetraacyldisaccharide 4kinase (TDSK), EC 2.7.1.130
   ATP + Lipid A Disaccharide => ADP + H+ + 2,3,23-Tetrakis(beta-hydroxymyristoyl)-D-glucosaminyl-1,6-beta-D-glucosamine 1,4-bisphosphate  (cytosol)
   Genes: g.239699.CDS.1574

30. UDP-sugar hydrolase (USHD), EC 3.6.1.45
   H2O + UDP-2,3-bis(3-hydroxytetradecanoyl)glucosamine => 2 H+ + 2,3-Bis(3-hydroxytetradecanoyl)-beta-D-glucosaminyl 1-phosphate + UMP  (cytosol)
   Genes: g.239699.CDS.1441

Genes: g.239699.CDS.2121, g.239699.CDS.2129, g.239699.CDS.3763, g.239699.CDS.3714, g.239699.CDS.4081, g.239699.CDS.3146, g.239699.CDS.3803, g.239699.CDS.3665, g.239699.CDS.3444, g.239699.CDS.1155, g.239699.CDS.743, g.239699.CDS.3046, g.239699.CDS.3528, g.239699.CDS.863, g.239699.CDS.1574, g.239699.CDS.747, g.239699.CDS.3417, g.239699.CDS.1441